Polypeptide chain elongation in Chryseobacterium aquaticum

Class: Protein biosynthesis. Proteins placed by automatic annotation (unreviewed entries).

Other members. Genes: efp (AR438_00330, A0A0Q3HY96)
